Neomycin, kanamycin and gentamicin biosynthesis - Anomalospiza imberbis (cuckoo-finch)
KEGG pathway aib00524
Organism: Anomalospiza imberbis (cuckoo-finch) (Eukaryotes > Animals > Birds > Passeriformes)
Projected from a reference pathway through KEGG orthologs, so not all of it need apply to this organism.
Only part of this genome's gene assignments is listed here.
Class: Metabolism > Biosynthesis of other secondary metabolites

Reactions
D-Glucose => D-Glucose 6-phosphate. ATP + D-Glucose <=> ADP + D-Glucose 6-phosphate (R00299, EC 2.7.1.2). Catalysed by glucokinase: GCK (137463358).
